Acinetobacter sp. WCHAc010052
=============================

Carbohydrate-active enzymes of this genome, by CAZy family (locus or protein name [GenBank protein]).
Taxonomy ID: 2004647
Lineage: cellular organisms; Bacteria; Pseudomonadati; Pseudomonadota; Gammaproteobacteria; Moraxellales; Moraxellaceae; Acinetobacter; unclassified Acinetobacter
Glycoside Hydrolases (GH) in 15 proteins; GlycosylTransferases (GT) in 25 proteins; Carbohydrate Esterases (CE) in 2 proteins; Carbohydrate-Binding Modules (CBM) in 5 proteins

GH3
  CDG61_14855 [AXY61178.1]
GH23
  CDG61_00270 [AXY58610.1]
  CDG61_09465 [AXY60233.1]
  CDG61_05460 [AXY59523.1]
  CDG61_03020 [AXY61654.1]
  CDG61_00255 [AXY58607.1]
  CDG61_05475 [AXY59526.1]
GH23+CBM50+CBM50+CBM50+CBM50+CBM50+CBM50+CBM50+CBM50
  CDG61_05570 [AXY59543.1]
GH24
  CDG61_09135 [AXY60174.1]
GH25
  CDG61_16455 [AXY61456.1]
GH103
  CDG61_11715 (MltB) [AXY60632.1]
  CDG61_17280 [AXY61595.1]
GHnc
  CDG61_06500 (MltG) [AXY59704.1]
  CDG61_11720 [AXY60633.1]
GT2
  CDG61_01910 [AXY58905.1]
  CDG61_01920 [AXY58907.1]
  CDG61_14395 [AXY61095.1]
  CDG61_14360 [AXY61088.1]
  CDG61_12590 (PgaC) [AXY60786.1]
  CDG61_02310 [AXY58975.1]
  CDG61_07915 [AXY59952.1]
  CDG61_01915 [AXY58906.1]
GT4
  CDG61_03315 [AXY59154.1]
  CDG61_16960 [AXY61541.1]
  CDG61_16955 [AXY61540.1]
  CDG61_16965 [AXY61542.1]
GT19
  CDG61_07800 [AXY59932.1]
GT25
  CDG61_14400 [AXY61096.1]
  CDG61_14405 [AXY61097.1]
GT28
  CDG61_01115 (MurG) [AXY58762.1]
GT30
  CDG61_01235 [AXY61631.1]
GT51
  CDG61_01815 [AXY58886.1]
  CDG61_12430 (MtgA) [AXY60757.1]
  CDG61_11490 (MrcB) [AXY60594.1]
GT102+GT103
  CDG61_14365 (fragment) [AXY61089.1]
GT119
  CDG61_07760 (RodA) [AXY61734.1]
  CDG61_16190 (FtsW) [AXY61406.1]
GT132
  CDG61_16970 [AXY61543.1]
CE4+GH153
  CDG61_12595 (PgaB) [AXY60787.1]
CE11
  CDG61_01145 [AXY58768.1]
CBM50
  CDG61_16585 [AXY61473.1]
  CDG61_16755 [AXY61503.1]
  CDG61_06830 [AXY59765.1]
  CDG61_04530 (LysM) [AXY59364.1]